One carbon pool by folate - Mycolicibacterium doricum
KEGG pathway mdr00670
Organism: Mycolicibacterium doricum (Prokaryotes > Bacteria > Actinomycetota > Mycolicibacterium)
Genes are placed on KEGG's reference pathway by orthology. The organism may not use every step.
Class: Metabolism > Metabolism of cofactors and vitamins

## Methionine degradation (module M00035, complete in this genome)
1. L-Methionine => S-Adenosyl-L-methionine. Orthophosphate + Diphosphate + S-Adenosyl-L-methionine <=> ATP + L-Methionine + H2O (R00177, EC 2.5.1.6). Catalysed by S-adenosylmethionine synthetase: metK (MDOR_16610).
2. S-Adenosyl-L-methionine => S-Adenosyl-L-homocysteine. S-Adenosyl-L-methionine + DNA cytosine <=> S-Adenosyl-L-homocysteine + 5-Methylcytosine in DNA (R04858, EC 2.1.1.37). Catalysed by DNA (cytosine-5)-methyltransferase 1: MDOR_01540, MDOR_31050.
3. S-Adenosyl-L-homocysteine => L-Homocysteine. S-Adenosyl-L-homocysteine + H2O <=> Adenosine + L-Homocysteine (R00192, EC 3.13.2.1). Catalysed by adenosylhomocysteinase: ahcY (MDOR_09180).
4. L-Serine + L-Homocysteine => L-Cystathionine. L-Serine + L-Homocysteine <=> L-Cystathionine + H2O (R01290, EC 4.2.1.22). Catalysed by cystathionine beta-synthase: MDOR_29160.

## C1-unit interconversion, prokaryotes (module M00140, partly present)
1. Tetrahydrofolate <=> 5,10-Methylenetetrahydrofolate. 5,10-Methylenetetrahydrofolate + Glycine + H2O <=> Tetrahydrofolate + L-Serine (R00945, EC 2.1.2.1). Catalysed by glycine hydroxymethyltransferase: glyA (MDOR_29020).
2. 5,10-Methylenetetrahydrofolate <=> 5,10-Methenyltetrahydrofolate. 5,10-Methylenetetrahydrofolate + NADP+ <=> 5,10-Methenyltetrahydrofolate + NADPH (R01220, EC 1.5.1.5). Catalysed by methylenetetrahydrofolate dehydrogenase (NADP+) / methenyltetrahydrofolate cyclohydrolase: folD (MDOR_07840).
3. 5,10-Methenyltetrahydrofolate <=> 10-Formyltetrahydrofolate. 5,10-Methenyltetrahydrofolate + H2O <=> 10-Formyltetrahydrofolate + H+ (R01655, EC 3.5.4.9). Catalysed by methylenetetrahydrofolate dehydrogenase (NADP+) / methenyltetrahydrofolate cyclohydrolase: folD.
4. 10-Formyltetrahydrofolate <=> Tetrahydrofolate. Reaction R00943. No gene is listed for this step.

## Further reactions
- L-Cystathionine => L-Cysteine. L-Cystathionine + H2O <=> L-Cysteine + Ammonia + 2-Oxobutanoate (R01001, EC 4.4.1.1). Catalysed by cystathionine gamma-lyase: MDOR_13150.
- 5-Methyltetrahydrofolate <=> Tetrahydrofolate. 5-Methyltetrahydrofolate + L-Homocysteine <=> Tetrahydrofolate + L-Methionine (R00946, EC 2.1.1.13). Catalysed by 5-methyltetrahydrofolate--homocysteine methyltransferase: MDOR_23250.
- Tetrahydrofolate <=> 5,10-Methylenetetrahydrofolate. [Protein]-S8-aminomethyldihydrolipoyllysine + Tetrahydrofolate <=> Dihydrolipoylprotein + 5,10-Methylenetetrahydrofolate + Ammonia (R04125, EC 2.1.2.10). Catalysed by glycine cleavage system T protein (aminomethyltransferase): gcvT (MDOR_24200).
- 5,10-Methylenetetrahydrofolate <=> Dihydrofolate. dUMP + 5,10-Methylenetetrahydrofolate <=> Dihydrofolate + dTMP (R02101, EC 2.1.1.45). Catalysed by thymidylate synthase: thyA (MDOR_14690).
- Dihydrofolate <=> Tetrahydrofolate. Tetrahydrofolate + NAD+ <=> Dihydrofolate + NADH + H+ (R00936, EC 1.5.1.3). Catalysed by dihydrofolate reductase: folA (MDOR_14700).
- Dihydrofolate <=> Tetrahydrofolate. Tetrahydrofolate + NADP+ <=> Dihydrofolate + NADPH + H+ (R00939, EC 1.5.1.3). Catalysed by dihydrofolate reductase: folA.
- 5,10-Methylenetetrahydrofolate <=> Tetrahydrofolate. 5,10-Methylenetetrahydrofolate + dUMP + NADPH + H+ <=> Tetrahydrofolate + dTMP + NADP+ (R06613, EC 2.1.1.148). Catalysed by thymidylate synthase (FAD): thyX (MDOR_14720).
- 5,10-Methenyltetrahydrofolate => Folinic acid. Folinic acid <=> 5,10-Methenyltetrahydrofolate + H2O (R02300, EC 2.1.2.10). Catalysed by glycine cleavage system T protein (aminomethyltransferase): gcvT.
- Folinic acid => 5,10-Methenyltetrahydrofolate. ATP + Folinic acid + H+ <=> ADP + Orthophosphate + 5,10-Methenyltetrahydrofolate (R02301, EC 6.3.3.2). Catalysed by 5-formyltetrahydrofolate cyclo-ligase: MDOR_30200.
- 5,10-Methenyltetrahydrofolate => Tetrahydrofolate. 5'-Phosphoribosylglycinamide + 5,10-Methenyltetrahydrofolate + H2O <=> 5'-Phosphoribosyl-N-formylglycinamide + Tetrahydrofolate (R04326, EC 2.1.2.2). Catalysed by phosphoribosylglycinamide formyltransferase 1: purN (MDOR_30450).
- 10-Formyltetrahydrofolate <=> Tetrahydrofolate. 10-Formyltetrahydrofolate + 5'-Phosphoribosylglycinamide <=> Tetrahydrofolate + 5'-Phosphoribosyl-N-formylglycinamide (R04325, EC 2.1.2.2). Catalysed by phosphoribosylglycinamide formyltransferase 1: purN.
- 10-Formyltetrahydrofolate <=> Tetrahydrofolate. 10-Formyltetrahydrofolate + 1-(5'-Phosphoribosyl)-5-amino-4-imidazolecarboxamide <=> Tetrahydrofolate + 1-(5'-Phosphoribosyl)-5-formamido-4-imidazolecarboxamide (R04560, EC 2.1.2.3). Catalysed by phosphoribosylaminoimidazolecarboxamide formyltransferase / IMP cyclohydrolase: purH (MDOR_30440).
- Folate => Tetrahydrofolate. Tetrahydrofolate + 2 NAD+ <=> Folate + 2 NADH + 2 H+ (R00937, EC 1.5.1.3). Catalysed by dihydrofolate reductase: folA.
- Folate => Tetrahydrofolate. Tetrahydrofolate + 2 NADP+ <=> Folate + 2 NADPH + 2 H+ (R00940, EC 1.5.1.3). Catalysed by dihydrofolate reductase: folA.
- Folate <=> Dihydrofolate. Dihydrofolate + NAD+ <=> Folate + NADH + H+ (R02235, EC 1.5.1.3). Catalysed by dihydrofolate reductase: folA.
- Folate <=> Dihydrofolate. Dihydrofolate + NADP+ <=> Folate + NADPH + H+ (R02236, EC 1.5.1.3). Catalysed by dihydrofolate reductase: folA.

## Other genes on the map
- gcvP (MDOR_20800): glycine dehydrogenase (decarboxylating) [K00281; EC 1.4.4.2]
- lpdA (MDOR_03120): dihydrolipoyl dehydrogenase [K00382; EC 1.8.1.4]
- gcvH (MDOR_20850): glycine cleavage system H protein [K02437]

## Modules complete in this genome
- Tetrahydrofolate biosynthesis, GTP => THF (M00126)
- Methionine degradation (M00035)
- Cysteine biosynthesis, homocysteine + serine => cysteine (M00338)
- Glycine cleavage system (M00621)
